L-threonine biosynthesis in Gymnopilus dilepis

Class: Amino-acid biosynthesis. Proteins placed by automatic annotation (unreviewed entries).

Sub-pathway: L-threonine from L-aspartate
Step 2 of 5: aspartate-semialdehyde dehydrogenase (EC 1.2.1.11). Genes: CVT26_007870 (A0A409YLI6)
  L-aspartate 4-semialdehyde + phosphate + NADP(+) = 4-phospho-L-aspartate + NADPH + H(+) [RHEA:24284]
Step 3 of 5: homoserine dehydrogenase (EC 1.1.1.3). Genes: CVT26_009499 (A0A409VJY6)
  L-homoserine + NADP(+) = L-aspartate 4-semialdehyde + NADPH + H(+) [RHEA:15761]
Step 4 of 5: homoserine kinase (EC 2.7.1.39). Genes: CVT26_000163 (A0A409WBN5)
  L-homoserine + ATP = O-phospho-L-homoserine + ADP + H(+) [RHEA:13985]

Not placed at a step:
Other members. Genes: CVT26_014599 (A0A409VVQ7)
